IMP biosynthesis via de novo pathway in Oleomonas cavernae

Class: Purine metabolism. Proteins placed by automatic annotation (unreviewed entries).

Sub-pathway: IMP from 5-formamido-1-(5-phospho-D-ribosyl)imidazole-4-carboxamide
Step 1 of 1: IMP cyclohydrolase (EC 3.5.4.10); phosphoribosylaminoimidazolecarboxamide formyltransferase (EC 2.1.2.3). Genes: purH (D3874_23850, A0A418WI57)
  IMP + H2O = 5-formamido-1-(5-phospho-D-ribosyl)imidazole-4-carboxamide [RHEA:18445]
  (6R)-10-formyltetrahydrofolate + 5-amino-1-(5-phospho-beta-D-ribosyl)imidazole-4-carboxamide = 5-formamido-1-(5-phospho-D-ribosyl)imidazole-4-carboxamide + (6S)-5,6,7,8-tetrahydrofolate [RHEA:22192]

Sub-pathway: N(1)-(5-phospho-D-ribosyl)glycinamide from 5-phospho-alpha-D-ribose 1-diphosphate
Step 1 of 2: amidophosphoribosyltransferase (EC 2.4.2.14). Genes: purF (D3874_07535, A0A418WA89)
  5-phospho-beta-D-ribosylamine + L-glutamate + diphosphate = 5-phospho-alpha-D-ribose 1-diphosphate + L-glutamine + H2O [RHEA:14905]
Step 2 of 2: phosphoribosylamine--glycine ligase (EC 6.3.4.13). Genes: purD (D3874_14985, A0A418WDS9)
  5-phospho-beta-D-ribosylamine + glycine + ATP = N(1)-(5-phospho-beta-D-ribosyl)glycinamide + ADP + phosphate + H(+) [RHEA:17453]

Sub-pathway: N(2)-formyl-N(1)-(5-phospho-D-ribosyl)glycinamide from N(1)-(5-phospho-D-ribosyl)glycinamide (10-formyl THF route)
Step 1 of 1: phosphoribosylglycinamide formyltransferase 1 (EC 2.1.2.2). Genes: purN (D3874_07760, A0A418WAE5)
  N(1)-(5-phospho-beta-D-ribosyl)glycinamide + (6R)-10-formyltetrahydrofolate = N(2)-formyl-N(1)-(5-phospho-beta-D-ribosyl)glycinamide + (6S)-5,6,7,8-tetrahydrofolate + H(+) [RHEA:15053]

Sub-pathway: 5-amino-1-(5-phospho-D-ribosyl)imidazole from N(2)-formyl-N(1)-(5-phospho-D-ribosyl)glycinamide
Step 1 of 2: phosphoribosylformylglycinamidine synthase (EC 6.3.5.3). Genes: purL (D3874_14340, A0A418WDI0), purS (D3874_14330, A0A418WDI9)
  N(2)-formyl-N(1)-(5-phospho-beta-D-ribosyl)glycinamide + L-glutamine + ATP + H2O = 2-formamido-N(1)-(5-O-phospho-beta-D-ribosyl)acetamidine + L-glutamate + ADP + phosphate + H(+) [RHEA:17129]
Step 1 of 2: phosphoribosylformylglycinamidine synthase (EC 6.3.5.3); glutaminase (EC 3.5.1.2). Genes: purQ (D3874_14335, A0A418WDL9)
  N(2)-formyl-N(1)-(5-phospho-beta-D-ribosyl)glycinamide + L-glutamine + ATP + H2O = 2-formamido-N(1)-(5-O-phospho-beta-D-ribosyl)acetamidine + L-glutamate + ADP + phosphate + H(+) [RHEA:17129]
  L-glutamine + H2O = L-glutamate + NH4(+) [RHEA:15889]
Step 2 of 2: phosphoribosylformylglycinamidine cyclo-ligase (EC 6.3.3.1). Genes: purM (D3874_07765, A0A418WIM1)
  2-formamido-N(1)-(5-O-phospho-beta-D-ribosyl)acetamidine + ATP = 5-amino-1-(5-phospho-beta-D-ribosyl)imidazole + ADP + phosphate + H(+) [RHEA:23032]

Sub-pathway: 5-amino-1-(5-phospho-D-ribosyl)imidazole-4-carboxylate from 5-amino-1-(5-phospho-D-ribosyl)imidazole (N5-CAIR route)
Step 1 of 2: 5-(carboxyamino)imidazole ribonucleotide synthase (EC 6.3.4.18). Genes: purK (D3874_17395, A0A418WEV3)
  5-amino-1-(5-phospho-beta-D-ribosyl)imidazole + hydrogencarbonate + ATP = 5-carboxyamino-1-(5-phospho-D-ribosyl)imidazole + ADP + phosphate + 2 H(+) [RHEA:19317]

Sub-pathway: 5-amino-1-(5-phospho-D-ribosyl)imidazole-4-carboxamide from 5-amino-1-(5-phospho-D-ribosyl)imidazole-4-carboxylate
Step 1 of 2: phosphoribosylaminoimidazolesuccinocarboxamide synthase (EC 6.3.2.6). Genes: purC (D3874_14325, A0A418WDD4)
  5-amino-1-(5-phospho-D-ribosyl)imidazole-4-carboxylate + L-aspartate + ATP = (2S)-2-[5-amino-1-(5-phospho-beta-D-ribosyl)imidazole-4-carboxamido]succinate + ADP + phosphate + 2 H(+) [RHEA:22628]
Step 2 of 2: adenylosuccinate lyase (EC 4.3.2.2). Genes: D3874_14275 (A0A418WDI1)
  (2S)-2-[5-amino-1-(5-phospho-beta-D-ribosyl)imidazole-4-carboxamido]succinate = 5-amino-1-(5-phospho-beta-D-ribosyl)imidazole-4-carboxamide + fumarate [RHEA:23920]
  N(6)-(1,2-dicarboxyethyl)-AMP = fumarate + AMP [RHEA:16853]
